Clusters of the STRING functional association network
Organism: Eucalyptus grandis

Mixed, incl. Legume lectin, beta chain, Mn/Ca-binding site, and Legume lectin, alpha chain, conserved site: EUGRSUZ_L01618, EUGRSUZ_L00960, EUGRSUZ_H02420, EUGRSUZ_H02421, EUGRSUZ_H02425, EUGRSUZ_H02418, EUGRSUZ_G02985, EUGRSUZ_G02930, EUGRSUZ_E02450, EUGRSUZ_E02493, EUGRSUZ_E03459, EUGRSUZ_E03663, EUGRSUZ_E04137, EUGRSUZ_E04147, EUGRSUZ_B00261, EUGRSUZ_B00288, EUGRSUZ_B00275, EUGRSUZ_B00259, EUGRSUZ_B00900
Mixed, incl. Legume lectin, beta chain, Mn/Ca-binding site, and PAN-like domain: EUGRSUZ_L01618, EUGRSUZ_L00960, EUGRSUZ_H02420, EUGRSUZ_H02421, EUGRSUZ_H02425, EUGRSUZ_G02985, EUGRSUZ_G02930, EUGRSUZ_E02450, EUGRSUZ_E03459, EUGRSUZ_E03663, EUGRSUZ_E04147, EUGRSUZ_B00288, EUGRSUZ_B00275, EUGRSUZ_B00900
Legume lectin, beta chain, Mn/Ca-binding site, and Salt stress response/antifungal: EUGRSUZ_G02985, EUGRSUZ_G02930, EUGRSUZ_E02450, EUGRSUZ_E03459, EUGRSUZ_B00288, EUGRSUZ_B00275
Mixed, incl. Legume lectin, beta chain, Mn/Ca-binding site, and PAN-like domain: EUGRSUZ_L00960, EUGRSUZ_H02421, EUGRSUZ_H02425, EUGRSUZ_E03663, EUGRSUZ_E04147
Mixed, incl. D-mannose binding lectin, and PAN-like domain: EUGRSUZ_H02422, EUGRSUZ_E03667, EUGRSUZ_B00254, EUGRSUZ_B01362, EUGRSUZ_B01621
Mixed, incl. PAN-like domain, and Divergent subfamily of APPLE domains: EUGRSUZ_H02428, EUGRSUZ_E03027, EUGRSUZ_E03634, EUGRSUZ_E04143, EUGRSUZ_D00778, EUGRSUZ_B00264
Mixed, incl. Receptor-like protein kinase ANXUR1-like, and PAN-like domain: EUGRSUZ_L00962, EUGRSUZ_J00553, EUGRSUZ_J00545, EUGRSUZ_H04319, EUGRSUZ_E03453, A0A059CDF8, EUGRSUZ_D00776, A0A059CDT5, EUGRSUZ_B00255, EUGRSUZ_B01365, EUGRSUZ_A00377
Receptor-like protein kinase ANXUR1-like, and S-locus receptor kinase, C-terminal: EUGRSUZ_J00553, EUGRSUZ_H04319, EUGRSUZ_D00776, EUGRSUZ_B01365, EUGRSUZ_A00377
RNA recognition motif: EUGRSUZ_L02381, EUGRSUZ_K00657, EUGRSUZ_K01243, EUGRSUZ_K02778, EUGRSUZ_J01044, EUGRSUZ_J01261, EUGRSUZ_J01947, EUGRSUZ_J02065, EUGRSUZ_J02246, EUGRSUZ_J02799, EUGRSUZ_J02558, EUGRSUZ_J02768, EUGRSUZ_I01065, EUGRSUZ_I02201, EUGRSUZ_I02029, EUGRSUZ_H00128, EUGRSUZ_H00136, EUGRSUZ_H01216, EUGRSUZ_G00661, EUGRSUZ_G02571, EUGRSUZ_G02699, EUGRSUZ_G02798, EUGRSUZ_F00624, EUGRSUZ_F01820, EUGRSUZ_F02369, EUGRSUZ_F03253, EUGRSUZ_F03603, EUGRSUZ_F03709, EUGRSUZ_F04089, EUGRSUZ_E00636, EUGRSUZ_E03898, EUGRSUZ_D01313, EUGRSUZ_D02207, EUGRSUZ_D02648, EUGRSUZ_C00784, EUGRSUZ_B00177, EUGRSUZ_B00029, EUGRSUZ_B03847, EUGRSUZ_A01097, EUGRSUZ_A01415, EUGRSUZ_A01243, EUGRSUZ_A02571
Mixed, incl. Water channel activity, and PAN-like domain: EUGRSUZ_L01869, EUGRSUZ_L01155, EUGRSUZ_F03366, EUGRSUZ_D02090, EUGRSUZ_B00281
RNA recognition motif: EUGRSUZ_L02381, EUGRSUZ_K01243, EUGRSUZ_K02778, EUGRSUZ_J01044, EUGRSUZ_J01947, EUGRSUZ_J02065, EUGRSUZ_J02246, EUGRSUZ_J02799, EUGRSUZ_J02558, EUGRSUZ_I01065, EUGRSUZ_I02201, EUGRSUZ_I02029, EUGRSUZ_H01216, EUGRSUZ_G00661, EUGRSUZ_G02571, EUGRSUZ_G02699, EUGRSUZ_F00624, EUGRSUZ_F01820, EUGRSUZ_F03603, EUGRSUZ_F04089, EUGRSUZ_E00636, EUGRSUZ_E03898, EUGRSUZ_D01313, EUGRSUZ_D02207, EUGRSUZ_D02648, EUGRSUZ_C00784, EUGRSUZ_B00177, EUGRSUZ_B00029, EUGRSUZ_B03847, EUGRSUZ_A01097, EUGRSUZ_A01415, EUGRSUZ_A01243, EUGRSUZ_A02571
Coenzyme Q-binding protein COQ10, START domain, and S-glycoside biosynthetic process: EUGRSUZ_K00552, EUGRSUZ_I00268, EUGRSUZ_I02457, EUGRSUZ_E00195, EUGRSUZ_E03811
Mixed, incl. Conserved hypothetical protein CHP01589, plant, and Calmodulin-binding: EUGRSUZ_L01488, EUGRSUZ_K02632, MLO-4, EUGRSUZ_J01715, MLO-5, A0A059AIJ2, A0A059AJK5, EUGRSUZ_I01765, EUGRSUZ_H03725, EUGRSUZ_G00150, EUGRSUZ_G02891, A0A059BHZ3, EUGRSUZ_G02763, EUGRSUZ_F04381, A0A059CM63, EUGRSUZ_C02333, EUGRSUZ_B01692, EUGRSUZ_B02117, EUGRSUZ_B02114, EUGRSUZ_B02889, EUGRSUZ_A00643, MLO-22, EUGRSUZ_A02531
Mixed, incl. Conserved hypothetical protein CHP01589, plant, and Calmodulin-binding: EUGRSUZ_L01488, MLO-4, MLO-5, EUGRSUZ_I01765, EUGRSUZ_G00150, EUGRSUZ_G02891, EUGRSUZ_G02763, EUGRSUZ_F04381, A0A059CM63, EUGRSUZ_B01692, EUGRSUZ_B02117, EUGRSUZ_B02114, EUGRSUZ_B02889, MLO-22
Mixed, incl. Uncharacterized protein At4g37920-like, and Calmodulin-binding: EUGRSUZ_L01488, MLO-4, EUGRSUZ_I01765, EUGRSUZ_F04381, EUGRSUZ_B02889, MLO-22
Mixed, incl. Positive regulation of mRNA processing, and mRNA 3-UTR binding: EUGRSUZ_L02381, EUGRSUZ_J01044, EUGRSUZ_J01947, EUGRSUZ_J02246, EUGRSUZ_I01065, EUGRSUZ_I02201, EUGRSUZ_I02029, EUGRSUZ_H01216, EUGRSUZ_G00661, EUGRSUZ_G02571, EUGRSUZ_F00624, EUGRSUZ_F01820, EUGRSUZ_F04089, EUGRSUZ_E00636, EUGRSUZ_E03898, EUGRSUZ_D02207, EUGRSUZ_D02648, EUGRSUZ_C00784, EUGRSUZ_B03847, EUGRSUZ_A01097, EUGRSUZ_A01415, EUGRSUZ_A01243, EUGRSUZ_A02571
Conserved hypothetical protein CHP01589, plant, and Mitochondrial termination factor repeats: MLO-5, EUGRSUZ_G02891, EUGRSUZ_G02763, A0A059CM63, EUGRSUZ_B01692, EUGRSUZ_B02117, EUGRSUZ_B02114
Mixed, incl. Positive regulation of mRNA processing, and Regulation of cell fate determination: EUGRSUZ_L02381, EUGRSUZ_J01044, EUGRSUZ_J01947, EUGRSUZ_J02246, EUGRSUZ_I02201, EUGRSUZ_I02029, EUGRSUZ_H01216, EUGRSUZ_G00661, EUGRSUZ_G02571, EUGRSUZ_F00624, EUGRSUZ_F01820, EUGRSUZ_E00636, EUGRSUZ_E03898, EUGRSUZ_D02207, EUGRSUZ_D02648, EUGRSUZ_B03847, EUGRSUZ_A01097
Mixed, incl. D-ala D-ala ligase C-terminus, and C2 domain: A0A059AJK5, EUGRSUZ_H03725, EUGRSUZ_C02333, EUGRSUZ_A00643, EUGRSUZ_A02531
Mostly uncharacterized, incl. Reverse transcriptase zinc-binding domain, and Domain of unknown function DUF1664: EUGRSUZ_K02049, EUGRSUZ_J00831, EUGRSUZ_I01705, EUGRSUZ_F00082, EUGRSUZ_C01009, EUGRSUZ_C02237, EUGRSUZ_C02753, EUGRSUZ_B03519, EUGRSUZ_A00003, EUGRSUZ_B03923, EUGRSUZ_A01070
Mixed, incl. Domain of unknown function DUF1664, and Adenylate cyclase-activating G protein-coupled receptor signaling pathway: EUGRSUZ_K02049, EUGRSUZ_I01705, EUGRSUZ_C01009, EUGRSUZ_C02237, EUGRSUZ_B03519, EUGRSUZ_A00003
Mixed, incl. Reverse transcriptase zinc-binding domain, and Positive regulation of cell population proliferation: EUGRSUZ_J00831, EUGRSUZ_F00082, EUGRSUZ_C02753, EUGRSUZ_B03923, EUGRSUZ_A01070
Mixed, incl. Positive regulation of mRNA processing, and Regulation of cell fate determination: EUGRSUZ_J01044, EUGRSUZ_I02029, EUGRSUZ_G02571, EUGRSUZ_F00624, EUGRSUZ_E00636, EUGRSUZ_E03898, EUGRSUZ_D02207, EUGRSUZ_B03847
Mostly uncharacterized, incl. Barwin domain, and DESIGUAL/Modifying wall lignin-1/2: A0A058ZSM3, EUGRSUZ_K00098, EUGRSUZ_K01704, EUGRSUZ_K01473, EUGRSUZ_K02959, A0A059A6J3, EUGRSUZ_K02960, EUGRSUZ_J01744, EUGRSUZ_J01862, EUGRSUZ_J01832, EUGRSUZ_J02053, EUGRSUZ_I00397, EUGRSUZ_I00209, EUGRSUZ_I00694, EUGRSUZ_I02305, EUGRSUZ_H01000, EUGRSUZ_H01515, EUGRSUZ_H02883, A0A059B3R2, EUGRSUZ_H04140, EUGRSUZ_H04326, EUGRSUZ_H04329, EUGRSUZ_H04325, EUGRSUZ_H05012, EUGRSUZ_G01794, EUGRSUZ_F00790, EUGRSUZ_F00922, EUGRSUZ_F03173, EUGRSUZ_F04148, EUGRSUZ_F04183, A0A059C5W3, EUGRSUZ_E03022, EUGRSUZ_D00434, EUGRSUZ_D02347, EUGRSUZ_C01136, EUGRSUZ_C02018, EUGRSUZ_C04182, EUGRSUZ_B00719, EUGRSUZ_B01080, EUGRSUZ_B01188, EUGRSUZ_B01738, EUGRSUZ_B02124, EUGRSUZ_B02200, EUGRSUZ_B02122, EUGRSUZ_B02560, EUGRSUZ_B02910, EUGRSUZ_A00611, EUGRSUZ_A00906, EUGRSUZ_A01540, EUGRSUZ_A02009, EUGRSUZ_A02959
Mostly uncharacterized, incl. Barwin domain, and DESIGUAL/Modifying wall lignin-1/2: A0A058ZSM3, EUGRSUZ_K00098, EUGRSUZ_K01704, EUGRSUZ_K02959, EUGRSUZ_J01744, EUGRSUZ_J01862, EUGRSUZ_J01832, EUGRSUZ_J02053, EUGRSUZ_I00397, EUGRSUZ_I00209, EUGRSUZ_I02305, EUGRSUZ_H01000, EUGRSUZ_H01515, A0A059B3R2, EUGRSUZ_H04140, EUGRSUZ_H04326, EUGRSUZ_H04329, EUGRSUZ_H04325, EUGRSUZ_G01794, EUGRSUZ_F00790, EUGRSUZ_F00922, EUGRSUZ_F03173, EUGRSUZ_F04148, EUGRSUZ_F04183, EUGRSUZ_E03022, EUGRSUZ_D00434, EUGRSUZ_D02347, EUGRSUZ_C01136, EUGRSUZ_C02018, EUGRSUZ_C04182, EUGRSUZ_B00719, EUGRSUZ_B01080, EUGRSUZ_B01188, EUGRSUZ_B01738, EUGRSUZ_B02124, EUGRSUZ_B02200, EUGRSUZ_B02122, EUGRSUZ_B02560, EUGRSUZ_B02910, EUGRSUZ_A00611, EUGRSUZ_A00906, EUGRSUZ_A01540, EUGRSUZ_A02009, EUGRSUZ_A02959
Mixed, incl. Barwin domain, and Protein of unknown function DUF4666: A0A058ZSM3, EUGRSUZ_K00098, EUGRSUZ_K01704, EUGRSUZ_K02959, EUGRSUZ_J01862, EUGRSUZ_I00397, EUGRSUZ_I00209, EUGRSUZ_H04140, EUGRSUZ_H04326, EUGRSUZ_H04329, EUGRSUZ_H04325, EUGRSUZ_G01794, EUGRSUZ_F00790, EUGRSUZ_F00922, EUGRSUZ_F04148, EUGRSUZ_E03022, EUGRSUZ_D00434, EUGRSUZ_C01136, EUGRSUZ_C04182, EUGRSUZ_B00719, EUGRSUZ_B01080, EUGRSUZ_B02124, EUGRSUZ_B02122, EUGRSUZ_B02560, EUGRSUZ_B02910, EUGRSUZ_A00906, EUGRSUZ_A01540, EUGRSUZ_A02959
Mixed, incl. Barwin domain, and Protein of unknown function DUF4666: A0A058ZSM3, EUGRSUZ_K01704, EUGRSUZ_K02959, EUGRSUZ_H04140, EUGRSUZ_H04326, EUGRSUZ_H04329, EUGRSUZ_G01794, EUGRSUZ_F04148, EUGRSUZ_C01136, EUGRSUZ_C04182, EUGRSUZ_B01080, EUGRSUZ_B02124, EUGRSUZ_B02122, EUGRSUZ_B02560, EUGRSUZ_B02910, EUGRSUZ_A01540, EUGRSUZ_A02959
Mixed, incl. Barwin, conserved site, and Mediator-associated protein 2, plant: A0A058ZSM3, EUGRSUZ_K01704, EUGRSUZ_H04140, EUGRSUZ_H04329, EUGRSUZ_F04148, EUGRSUZ_C01136, EUGRSUZ_B02122, EUGRSUZ_B02560, EUGRSUZ_B02910, EUGRSUZ_A01540
Mixed, incl. Mediator-associated protein 2, plant, and Barwin, conserved site: EUGRSUZ_K01704, EUGRSUZ_H04329, EUGRSUZ_B02560, EUGRSUZ_B02910, EUGRSUZ_A01540
Mixed, incl. BTB/POZ domain-containing protein, and DHHC palmitoyltransferase: EUGRSUZ_I00397, EUGRSUZ_I00209, EUGRSUZ_D00434, EUGRSUZ_B00719, EUGRSUZ_A00906
Mixed, incl. Zygote asymmetric cell division, and Ethylbenzene dehydrogenase: EUGRSUZ_J01744, EUGRSUZ_J01832, EUGRSUZ_I02305, EUGRSUZ_H01000, EUGRSUZ_H01515, A0A059B3R2, EUGRSUZ_F03173, EUGRSUZ_F04183, EUGRSUZ_D02347, EUGRSUZ_C02018, EUGRSUZ_B01188, EUGRSUZ_B01738, EUGRSUZ_B02200, EUGRSUZ_A02009
Mixed, incl. Zygote asymmetric cell division, and Regulation of membrane lipid metabolic process: EUGRSUZ_J01832, EUGRSUZ_I02305, EUGRSUZ_H01515, EUGRSUZ_F03173, EUGRSUZ_F04183, EUGRSUZ_B01188, EUGRSUZ_B02200
Mostly uncharacterized, incl. Ethylbenzene dehydrogenase, and FCS-Like Zinc finger 12/13/14: EUGRSUZ_K03551, EUGRSUZ_G03193, EUGRSUZ_D00005, EUGRSUZ_D00711, EUGRSUZ_D01773, EUGRSUZ_C00785, EUGRSUZ_C00783, EUGRSUZ_B02792, EUGRSUZ_A00015, EUGRSUZ_A01465, EUGRSUZ_A01992, EUGRSUZ_A01996
Mixed, incl. FCS-Like Zinc finger 12/13/14, and FBD: EUGRSUZ_G03193, EUGRSUZ_D00711, EUGRSUZ_C00785, EUGRSUZ_C00783, EUGRSUZ_A01465, EUGRSUZ_A01992
Mixed, incl. Ethylbenzene dehydrogenase, and Domain of unknown function DUF1221: EUGRSUZ_K03551, EUGRSUZ_D01773, EUGRSUZ_B02792, EUGRSUZ_A00015, EUGRSUZ_A01996
Mixed, incl. Microtubule-associated kinase-like protein RUNKEL, and Protein of unknown function DUF4666: EUGRSUZ_J03053, EUGRSUZ_H03684, EUGRSUZ_H03703, EUGRSUZ_H03732, EUGRSUZ_H04141, EUGRSUZ_H05084, EUGRSUZ_F00990, EUGRSUZ_D00661, EUGRSUZ_C01939, EUGRSUZ_A00784
Microtubule-associated kinase-like protein RUNKEL, and Protein of unknown function DUF4666: EUGRSUZ_J03053, EUGRSUZ_H03703, EUGRSUZ_H03732, EUGRSUZ_H05084, EUGRSUZ_D00661
Mostly uncharacterized, incl. Sigma factor binding protein 1/2, and FCS-Like Zinc finger 8/MARD1: A0A058ZV52, EUGRSUZ_L00403, EUGRSUZ_K01342, EUGRSUZ_J00241, EUGRSUZ_J02226, EUGRSUZ_I02599, EUGRSUZ_I02753, EUGRSUZ_H00124, EUGRSUZ_H04031, EUGRSUZ_H04288, EUGRSUZ_G00639, EUGRSUZ_G01126, EUGRSUZ_G01125, EUGRSUZ_G03218, EUGRSUZ_F00448, EUGRSUZ_F00928, EUGRSUZ_F01578, EUGRSUZ_F03014, EUGRSUZ_D00694, EUGRSUZ_D02643, EUGRSUZ_B00692, EUGRSUZ_B01058, EUGRSUZ_B03782, EUGRSUZ_A02242
Mixed, incl. Sigma factor binding protein 1/2, and Cytochrome c oxidase subunit 5c: EUGRSUZ_K01342, EUGRSUZ_J02226, EUGRSUZ_H00124, EUGRSUZ_G01126, EUGRSUZ_G01125, EUGRSUZ_G03218, EUGRSUZ_F00928, EUGRSUZ_F01578, EUGRSUZ_D00694, EUGRSUZ_A02242
Mixed, incl. Cytochrome c oxidase subunit 5c, and Sigma factor binding protein 1/2: EUGRSUZ_J02226, EUGRSUZ_H00124, EUGRSUZ_G01126, EUGRSUZ_G03218, EUGRSUZ_F00928
